Phenylalanine metabolism - Alcaligenes parafaecalis HL2
KEGG pathway apar00360
Organism: Alcaligenes parafaecalis HL2 (Prokaryotes > Bacteria > Betaproteobacteria > Burkholderiales)
Genes are placed on KEGG's reference pathway by orthology. The organism may not use every step.
Only part of this genome's gene assignments is listed here.
Class: Metabolism > Amino acid metabolism

Reactions:
* 4-Hydroxy-2-oxopentanoate => Acetaldehyde. Acetaldehyde + Pyruvate <=> 4-Hydroxy-2-oxopentanoate (R00750, EC 4.1.3.39). Catalysed by 4-hydroxy 2-oxovalerate aldolase: dmpG (AB1Z35_07755).
* Phenylpyruvate <=> L-Phenylalanine. L-Phenylalanine + 2-Oxoglutarate <=> Phenylpyruvate + L-Glutamate (R00694, EC 2.6.1.9). Catalysed by histidinol-phosphate aminotransferase: hisC (AB1Z35_05400).
